Organism: Zea mays
Source: MaizeCyc Gramene table (computationally predicted pathway/genome database)
The source copy stores no step order; order and directions below are inferred from shared metabolites.

Steps:
1. 2 (2E,6E)-farnesyl diphosphate <=> presqualene diphosphate + diphosphate (EC 2.5.1.21)
   enzyme: Squalene synthase, encoded by GBWI-87821, GBWI-64508
2. presqualene diphosphate + NAD(P)H + H+ => squalene + NAD(P)+ + diphosphate (EC 2.5.1.21)
   enzyme: Squalene synthase, encoded by GBWI-87821, GBWI-64508
3. squalene + dioxygen + a reduced [NADPH-hemoprotein reductase] => (3S)-2,3-epoxy-2,3-dihydrosqualene + H2O + an oxidized [NADPH-hemoprotein reductase] (EC 1.14.14.17)
   enzyme: squalene monooxygenase, encoded by GBWI-53657, GBWI-83011
4. (3S)-2,3-epoxy-2,3-dihydrosqualene => cycloartenol (EC 5.4.99.8)
   enzyme: Cycloartenol synthase, encoded by GBWI-66211, GBWI-54582, GBWI-65118
5. S-adenosyl-L-methionine + cycloartenol => H+ + S-adenosyl-L-homocysteine + 24-methylenecycloartanol (EC 2.1.1.41)
   enzyme: Sterol 24-C-methyltransferase, encoded by GBWI-58194
6. 24-methylenecycloartanol + NADH + dioxygen + H+ => 4α-hydroxymethyl,4β,14α-dimethyl-9β,19-cyclo-5α-ergost-24(24^1)-en-3β-ol + NAD+ + H2O (EC 1.14.13)
   no enzyme is linked to this step in the database
7. 4α-hydroxymethyl,4β,14α-dimethyl-9β,19-cyclo-5α-ergost-24(24^1)-en-3β-ol + NADH + dioxygen + H+ => 4α-formyl,4β,14α-dimethyl-9β,19-cyclo-5α-ergost-24(24^1)-en-3β-ol + NAD+ + 2 H2O (EC 1.14.13)
   no enzyme is linked to this step in the database
8. 4α-formyl,4β,14α-dimethyl-9β,19-cyclo-5α-ergost-24(24^1)-en-3β-ol + NADH + dioxygen => 4α-carboxy-4β,14α-dimethyl-9β,19-cyclo-5α-ergost-24(24^1)-en-3β-ol + NAD+ + H2O (EC 1.14.13)
   no enzyme is linked to this step in the database
9. 4α-carboxy-4β,14α-dimethyl-9β,19-cyclo-5α-ergost-24(24^1)-en-3β-ol + NAD+ => cycloeucalenone + NADH + CO2 (EC 1.1.1.eh)
   no enzyme is linked to this step in the database
10. cycloeucalenone + NADPH + H+ => cycloeucalenol + NADP+ (EC 1.1.1.270)
   no enzyme is linked to this step in the database
11. cycloeucalenol => obtusifoliol (EC 5.5.1.9)
   no enzyme is linked to this step in the database
12. obtusifoliol + 3 dioxygen + 3 reduced [NADPH-hemoprotein reductase] => 4α-methyl-5α-ergosta-8,14,24(28)-trien-3β-ol + formate + 4 H2O + 3 oxidized [NADPH-hemoprotein reductase] + H+ (EC 1.14.14.154)
   no enzyme is linked to this step in the database
13. 4α-methyl-5α-ergosta-8,14,24(28)-trien-3β-ol + NADPH + H+ => 4α-methyl-5α-ergosta-8,24-dien-3β-ol + NADP+ (EC 1.3.1.70)
   no enzyme is linked to this step in the database
14. 4α-methyl-5α-ergosta-8,24-dien-3β-ol => 24-methylenelophenol (EC 5.3.3.5)
   enzyme: Cholestenol Delta-isomerase, encoded by GBWI-54350, GBWI-73849
15. S-adenosyl-L-methionine + 24-methylenelophenol => H+ + 24-ethylidenelophenol + S-adenosyl-L-homocysteine (EC 2.1.1.143)
   enzyme: Cyclopropane-fatty-acyl-phospholipid synthase, encoded by GBWI-53938, GBWI-52992, GBWI-82408, GBWI-59475, GBWI-61878
16. 24-ethylidenelophenol + NADH + dioxygen + H+ => 4α-hydroxymethyl-stigmasta-7,24(24^1)-dien-3β-ol + NAD+ + H2O (EC 1.14.13)
   no enzyme is linked to this step in the database
17. 4α-hydroxymethyl-stigmasta-7,24(24^1)-dien-3β-ol + NADH + dioxygen + H+ => 4α-formyl-stigmasta-7,24(24^1)-dien-3β-ol + NAD+ + 2 H2O (EC 1.14.13)
   no enzyme is linked to this step in the database
18. 4α-formyl-stigmasta-7,24(24^1)-dien-3β-ol + NADH + dioxygen => 4α-carboxy-stigmasta-7,24(24^1)-dien-3β-ol + NAD+ + H2O (EC 1.14.13)
   no enzyme is linked to this step in the database
19. 4α-carboxy-stigmasta-7,24(24^1)-dien-3β-ol + NAD+ => avenastenone + NADH + CO2 (EC 1.1.1.eh)
   no enzyme is linked to this step in the database
20. avenastenone + NADPH + H+ => avenasterol + NADP+ (EC 1.1.1.270)
   no enzyme is linked to this step in the database
21. avenasterol + 2 ferrocytochrome b5 + dioxygen + 2 H+ => 5-dehydroavenasterol + 2 ferricytochrome b5 + 2 H2O (EC 1.14.19.20)
   no enzyme is linked to this step in the database
22. 5-dehydroavenasterol + NADPH + H+ => isofucosterol + NADP+ (EC 1.3.1.21)
   no enzyme is linked to this step in the database
23. isofucosterol => Δ24-25-sitosterol
   no enzyme is linked to this step in the database
24. Δ24-25-sitosterol + H+ + NADPH => sitosterol + NADP+
   no enzyme is linked to this step in the database
25. sitosterol + a reduced [NADPH-hemoprotein reductase] + dioxygen => stigmasterol + an oxidized [NADPH-hemoprotein reductase] + 2 H2O (EC 1.14.19.41)
   no enzyme is linked to this step in the database
26. 24-methylenelophenol + dioxygen + NADH + H+ => 4α-hydroxymethyl-ergosta-7,24(24^1)-dien-3β-ol + NAD+ + H2O (EC 1.14.13)
   no enzyme is linked to this step in the database
   follows step 14
27. 4α-hydroxymethyl-ergosta-7,24(24^1)-dien-3β-ol + dioxygen + NADH + H+ => 4α-formyl-ergosta-7,24(24^1)-dien-3β-ol + NAD+ + 2 H2O (EC 1.14.13)
   no enzyme is linked to this step in the database
28. 4α-formyl-ergosta-7,24(24^1)-dien-3β-ol + dioxygen + NADH => 4α-carboxy-ergosta-7,24(24^1)-dien-3β-ol + NAD+ + H2O (EC 1.14.13)
   no enzyme is linked to this step in the database
29. 4α-carboxy-ergosta-7,24(24^1)-dien-3β-ol + NAD+ => episterone + NADH + CO2 (EC 1.1.1.eh)
   no enzyme is linked to this step in the database
30. episterone + NADPH + H+ => episterol + NADP+ (EC 1.1.1)
   no enzyme is linked to this step in the database
31. episterol + dioxygen + 2 ferrocytochrome b5 + 2 H+ => ergosta-5,7,24(28)-trien-3β-ol + 2 H2O + 2 ferricytochrome b5 (EC 1.14.19.20)
   no enzyme is linked to this step in the database
32. ergosta-5,7,24(28)-trien-3β-ol + NADPH + H+ => 24-methylenecholesterol + NADP+ (EC 1.3.1.21)
   no enzyme is linked to this step in the database
33. 24-methylenecholesterol => 24-methyldesmosterol
   no enzyme is linked to this step in the database
34. 24-methyldesmosterol + a reduced two electron carrier => 24-epi-campesterol + an oxidized electron carrier (EC 1.3)
   no enzyme is linked to this step in the database
35. 24-epi-campesterol + NADPH + H+ + dioxygen => brassicasterol + NADP+ + 2 H2O (EC 1.14.19.41)
   no enzyme is linked to this step in the database
36. H+ + 24-methyldesmosterol + NADPH => campesterol + NADP+ (EC 1.3)
   no enzyme is linked to this step in the database
   follows step 33
37. campesterol + NADP+ => H+ + crinosterol + NADPH (EC 1.3.1)
   no enzyme is linked to this step in the database

Genes (15): GBWI-87821, GBWI-64508, GBWI-53657, GBWI-83011, GBWI-66211, GBWI-54582, GBWI-65118, GBWI-58194, GBWI-54350, GBWI-73849, GBWI-53938, GBWI-52992, GBWI-82408, GBWI-59475, GBWI-61878

This is the pathway plant sterol biosynthesis

Identifier: PWY-2541
Pathway class: Triterpenoid Biosynthesis; Sterol Biosynthesis
Sub-pathways: epoxysqualene biosynthesis
Linked pathways: (2E,6E)-farnesyl diphosphate -> trans, trans-farnesyl diphosphate biosynthesis; campesterol -> brassinosteroid biosynthesis II -> brassinosteroid biosynthesis I
Evidence in the reference record: experimental
References: PMID 15377227, 9927639, 15078327, 10356290, 12215500, 11319028, 12100483

Summary (from the reference record of this pathway):
General Background Sterols are isoprenoid-derived molecules that have essential functions in eukaryotes in general, and in higher plants in particular. In vertebrates cholesterol is by far the major sterol, whereas a mixture of various sterols is present in higher plants: sitosterol (usually predominant), stigmasterol, campesterol, isofucosterol, brassicasterol and cholesterol. Sterols are present in three forms: free sterols (the major form with a free 3β-hydroxyl), steryl esters and steryl glucosides. Free sterols are integral components of the membrane lipid bilayer and thus interact with some molecular species of phosphoglycero(sphingo) lipids. The extent of this interaction plays a functional role in the regulation of membrane fluidity and permeability. Sterols have also been shown to play important roles in embryonic development of vertebrates and the formation of membrane microdomains (rafts), which may constitute signaling centers for multiple pathways [PMID 11278759]. Finally, sterols are precursors of compounds with a high physiological activity such as brassinosteroids, an important class of plant hormones involved in growth and development [PMID 8602526], ecdysteroids in invertebrates [PMID 7791536] and plants, and antheridiol and oogoniols, sexual pheromones of aquatic fungi belonging to the saprolegniale class [PMID 1913877]. In plants: The sterol biosynthesis pathway is essentially linear until reaching 24-methylene lophenol, with a bifurcation downstream of this compound that results in two main pathways leading to 24-methyl- and 24-ethyl-sterols. The simplicity of this pathway is essentially due to i) the relatively high substrate specificity of most enzymes from the postsqualene segment of the biosynthetic chain and ii) to the channeling of substrates/products through microdomains of the endoplasmic reticulum [PMID 15377227]. A number of minor sterols have been detected suggesting that in addition to the main sterol biosynthesis pathway depicted here a number of side pathways exist. Those compounds remain largely undetected until sterol biosynthesis inhibitors are used or genes encoding various enzymes of the biosynthesis pathways are mutated. Our knowledge of the sterol biosynthesis pathway in plants results largely from the study of Arabidopsis thaliana mutants and through detecting the accumulated intermediates and/or functional complementation of the mutant phenotypes with wild type genes. Key Notes on the Enzymes: i) Of the many enzymes involved in the sterol biosynthesis pathway, very few have been purified to homogeneity. Nonetheless many genes encoding those proteins have been cloned in Arabidopsis and have been expressed in heterologous systems where the substrate specificity of the corresponding enzymes has been assessed (see individual comments on particular enzymes). ii) One of the major rate-limiting steps of this pathway is the C-24 methylation of cycloartenol catalyzed by sterol methyltransferases 1 (SMT1). iii) The obtusifoliol 14α-demethylase OBT14DM (CYP51) from Zea mays (corn) has been described as a major potential herbicide target.
